# Atrazine degradation - Georhizobium profundi
KEGG pathway abaw00791
Organism: Georhizobium profundi (Prokaryotes > Bacteria > Alphaproteobacteria > Georhizobium)
Genes are placed on KEGG's reference pathway by orthology. The organism may not use every step.
Class: Metabolism > Xenobiotics biodegradation and metabolism

[Reactions]
- Urea => CO2. Urea + H2O <=> CO2 + 2 Ammonia (R00131, EC 3.5.1.5). Catalysed by urease subunit alpha: ureC (D5400_10300); urease subunit beta: D5400_10290; urease subunit gamma: D5400_10285.
- Urea => HCO3-. Urea + 2 H2O <=> HCO3- + 2 Ammonia (R13420, EC 3.5.1.5). Catalysed by urease subunit alpha: ureC; urease subunit beta: D5400_10290; urease subunit gamma: D5400_10285.
